STUB1: predicted functional interactions
Reactome functional interaction network. Organism: Homo sapiens.

- STUB1 has a predicted functional interaction (classifier score) with AIMP2 (0.89), AKT1 (0.91), AMBRA1 (0.89), ASB10 (0.89), ATXN3 (0.91), BAG1 (0.91), BAG3 (0.93), BAG4 (0.93), BAG5 (0.93), BTRC (0.89), CAND1 (0.91), CDC37L1 (0.91), CDKN1A (0.88), DNAJB1 (0.91), EGLN3 (0.89), EIPR1 (0.91), FBXO2 (0.91), HIPK2 (0.89), HSP90AB1 (0.91), HSPA1A (0.91), IRAK1 (0.88), LRRK2 (0.91), MAP3K14 (0.91), MAP3K2 (0.91), MAPT (0.91), PARP10 (0.89), PRKCZ (0.89), RCHY1 (0.89), SHARPIN (0.88), TRAF6 (0.91), UBE2C (0.92), UBE2D1 (0.96), UBE2E3 (0.92), UBE2L3 (0.92), UBE2N (0.95), UBE4B (0.89), UBXN2A (0.91), YWHAE (0.89).